MapMan bin: Multi-process regulation > phosphatidylinositol and inositol phosphate system > degradation > 5-phosphatase activities
Species: Tarenaya hassleriana
Database: MapMan bin assignment (PLAZA 5.0)
Identifier: 27.5.2.4
Parent bin: Multi-process regulation > phosphatidylinositol and inositol phosphate system > degradation
Child terms with annotated genes: Multi-process regulation > phosphatidylinositol and inositol phosphate system > degradation > 5-phosphatase activities > type-I inositol-polyphosphate 5-phosphatase (16); Multi-process regulation > phosphatidylinositol and inositol phosphate system > degradation > 5-phosphatase activities > type-II inositol-polyphosphate 5-phosphatase (3); Multi-process regulation > phosphatidylinositol and inositol phosphate system > degradation > 5-phosphatase activities > type-IV inositol-polyphosphate 5-phosphatase (1)

Multi-process regulation > phosphatidylinositol and inositol phosphate system > degradation > 5-phosphatase activities > type-I inositol-polyphosphate 5-phosphatase (16):
- THA.LOC104799111
- THA.LOC104800955
- THA.LOC104805099
- THA.LOC104805423
- THA.LOC104806583
- THA.LOC104809750
- THA.LOC104812837
- THA.LOC104815882
- THA.LOC104818492
- THA.LOC104822815
- THA.LOC104823040
- THA.LOC104823429
- THA.LOC104824048
- THA.LOC104826167
- THA.LOC104826950
- THA.LOC104827745

Multi-process regulation > phosphatidylinositol and inositol phosphate system > degradation > 5-phosphatase activities > type-II inositol-polyphosphate 5-phosphatase (3):
- THA.LOC104822227
- THA.LOC104804266
- THA.LOC104800930

Multi-process regulation > phosphatidylinositol and inositol phosphate system > degradation > 5-phosphatase activities > type-IV inositol-polyphosphate 5-phosphatase (1):
THA.LOC104813202
